Organism: Oceanobacillus profundus. Proteins placed by automatic annotation (unreviewed entries).

Sub-pathway: L-threonine from L-aspartate
Step 1 of 5: aspartate kinase (EC 2.7.2.4). Genes: D1B32_13195 (A0A417YFY7), D1B32_06000 (A0A417YK52)
  L-aspartate + ATP = 4-phospho-L-aspartate + ADP [RHEA:23776]
Step 2 of 5: aspartate-semialdehyde dehydrogenase (EC 1.2.1.11). Genes: asd (D1B32_06005, A0A417YK30)
  L-aspartate 4-semialdehyde + phosphate + NADP(+) = 4-phospho-L-aspartate + NADPH + H(+) [RHEA:24284]
Step 3 of 5: homoserine dehydrogenase (EC 1.1.1.3). Genes: D1B32_09270 (A0A417YHS6)
  L-homoserine + NADP(+) = L-aspartate 4-semialdehyde + NADPH + H(+) [RHEA:15761]
Step 4 of 5: homoserine kinase (EC 2.7.1.39). Genes: thrB (D1B32_09280, A0A417YI04)
  L-homoserine + ATP = O-phospho-L-homoserine + ADP + H(+) [RHEA:13985]
Step 5 of 5: threonine synthase (EC 4.2.3.1). Genes: D1B32_09275 (A0A417YHS0), thrC (D1B32_03020, A0A417YPK1)
  O-phospho-L-homoserine + H2O = L-threonine + phosphate [RHEA:10840]

Pathway: L-threonine biosynthesis (amino-acid biosynthesis) in Oceanobacillus profundus.
